Secondary metabolism > phenolics > flavonoid biosynthesis > polyketide/acetate pathway
Lolium perenne, MapMan bin assignment (PLAZA 5.0)

Identifier: 9.2.2.1
Parent bin: Secondary metabolism > phenolics > flavonoid biosynthesis
Child terms with annotated genes: Secondary metabolism > phenolics > flavonoid biosynthesis > polyketide/acetate pathway > enoyl-CoA hydratase (ECH) (1); Secondary metabolism > phenolics > flavonoid biosynthesis > polyketide/acetate pathway > hydroxyacyl-CoA dehydrogenase (HCD) (1); Secondary metabolism > phenolics > flavonoid biosynthesis > polyketide/acetate pathway > 3-ketoacyl-CoA thiolase (KAT) (2); Secondary metabolism > phenolics > flavonoid biosynthesis > polyketide/acetate pathway > acetyl-CoA carboxylase (ACC) (2)

Secondary metabolism > phenolics > flavonoid biosynthesis > polyketide/acetate pathway > enoyl-CoA hydratase (ECH) (1):
V3.Lp_chr3_0G17092

Secondary metabolism > phenolics > flavonoid biosynthesis > polyketide/acetate pathway > hydroxyacyl-CoA dehydrogenase (HCD) (1):
V3.Lp_chr3_0G21542

Secondary metabolism > phenolics > flavonoid biosynthesis > polyketide/acetate pathway > 3-ketoacyl-CoA thiolase (KAT) (2):
V3.Lp_chr1_0G8038, V3.Lp_chr6_0G19442

Secondary metabolism > phenolics > flavonoid biosynthesis > polyketide/acetate pathway > acetyl-CoA carboxylase (ACC) (2):
V3.Lp_chr2_0G1158 V3.Lp_scaffold_279G20
